A KEGG organism pathway
Organism: Glycocaulis alkaliphilus (Prokaryotes > Bacteria > Alphaproteobacteria > Glycocaulis)
Derived from the reference map by orthology, which does not show that the pathway is active here.
Only part of this genome's gene assignments is listed here.

Reactions
  5-Fluoromuconolactone => 2-Maleylacetate. 5-Fluoromuconolactone + H2O <=> 2-Maleylacetate + Hydrofluoric acid (R08120, EC 3.1.1.45). Catalysed by carboxymethylenebutenolidase: X907_0075.
  4-Fluoromuconolactone => 2-Maleylacetate. 4-Fluoromuconolactone + H2O <=> 2-Maleylacetate + Hydrofluoric acid (R08121, EC 3.1.1.45). Catalysed by carboxymethylenebutenolidase: X907_0075.

The pathway described above: Fluorobenzoate degradation - Glycocaulis alkaliphilus
KEGG pathway gak00364
Class: Metabolism > Xenobiotics biodegradation and metabolism
